# Chlorocyclohexane and chlorobenzene degradation - Priestia aryabhattai
KEGG pathway parh00361
Organism: Priestia aryabhattai (Prokaryotes > Bacteria > Bacilli > Priestia)
Derived from the reference map by orthology, which does not show that the pathway is active here.
Only part of this genome's gene assignments is listed here.
Class: Metabolism > Xenobiotics biodegradation and metabolism

## Reactions
  4-Chlorocatechol => 3-Chloro-cis,cis-muconate. 4-Chlorocatechol + Oxygen <=> 3-Chloro-cis,cis-muconate (R04258, EC 1.13.11.1). Catalysed by catechol 1,2-dioxygenase: catA (I5S86_15010).
  3-Chloro-cis,cis-muconate => Protoanemonin. 3-Chloro-cis,cis-muconate <=> Protoanemonin + Hydrochloric acid + CO2 (R05390, EC 5.5.1.1). Catalysed by muconate cycloisomerase: I5S86_15020.
  Tetrachlorocatechol => Tetrachloro-cis,cis-muconate. Tetrachlorocatechol + Oxygen <=> Tetrachloro-cis,cis-muconate (R09134, EC 1.13.11.1). Catalysed by catechol 1,2-dioxygenase: catA.
